# RNA biosynthesis > RNA polymerase II-dependent transcription > transcription co-activation > MEDIATOR complex > head module > component MED28

Organism: Setaria viridis
Source: MapMan bin assignment (PLAZA 5.0)

Genes assigned to this bin (1):
- LOC117865419 (mediator of RNA polymerase II transcription subunit 28)

Identifier: 15.3.4.4.1.9
Parent bin: RNA biosynthesis > RNA polymerase II-dependent transcription > transcription co-activation > MEDIATOR complex > head module
